Regulon: Sobic.006G156100 targets (part 1 of 2)
Species: Sorghum bicolor
Database: PlantRegMap
Method: promoter motif matches that lie in conserved elements or pass the FunTFBS conservation filter

Targets with a functional binding site (FunTFBS) (491):
Sobic.006G039000, Sobic.003G411500, Sobic.001G383300, Sobic.009G052700, Sobic.002G035500, Sobic.003G442800, Sobic.006G090700, Sobic.002G098500, Sobic.002G398901, Sobic.007G057800, Sobic.002G361700, Sobic.003G051700, Sobic.002G306300, Sobic.001G363000, Sobic.004G163700, Sobic.004G202500, Sobic.005G030850, Sobic.005G175100, Sobic.007G203500, Sobic.010G277800, Sobic.002G047000, Sobic.005G170000, Sobic.010G261500, Sobic.001G004200, Sobic.004G343500,
Sobic.003G253500, Sobic.001G422001, Sobic.005G172700, Sobic.006G005300, Sobic.009G188750, Sobic.010G167900, Sobic.002G346250, Sobic.003G406800, Sobic.006G140900, Sobic.001G402300, Sobic.009G224200, Sobic.002G299200, Sobic.001G380700, Sobic.004G077100, Sobic.009G138100, Sobic.003G016950, Sobic.010G073500, Sobic.010G119500, Sobic.003G183700, Sobic.007G147400, Sobic.008G144401, Sobic.009G046100, Sobic.001G229300, Sobic.010G065600, Sobic.008G050600,
Sobic.003G160000, Sobic.005G014600, Sobic.010G069400, Sobic.003G351401, Sobic.001G355200, Sobic.010G061500, Sobic.001G237100, Sobic.009G232400, Sobic.003G363700, Sobic.004G018000, Sobic.010G023900, Sobic.004G358000, Sobic.001G511600, Sobic.001G499800, Sobic.006G125900, Sobic.001G095100, Sobic.007G118700, Sobic.006G255700, Sobic.003G016900, Sobic.007G132000, Sobic.006G180700, Sobic.001G316700, Sobic.006G140100, Sobic.009G086300, Sobic.003G380800,
Sobic.008G168500, Sobic.001G435800, Sobic.001G072200, Sobic.009G126700, Sobic.001G420400, Sobic.005G165900, Sobic.004G088551, Sobic.010G274300, Sobic.004G349700, Sobic.002G268600, Sobic.001G060600, Sobic.007G197450, Sobic.002G198900, Sobic.002G045900, Sobic.007G023300, Sobic.002G344400, Sobic.004G349650, Sobic.006G183701, Sobic.003G138600, Sobic.006G084201, Sobic.002G004300, Sobic.009G203500, Sobic.003G027700, Sobic.002G000300, Sobic.004G226400,
Sobic.006G212100, Sobic.003G053900, Sobic.008G088824, Sobic.003G418733, Sobic.006G221101, Sobic.002G393400, Sobic.003G250000, Sobic.006G124600, Sobic.010G130200, Sobic.002G131200, Sobic.006G046700, Sobic.001G508900, Sobic.002G015266, Sobic.003G304900, Sobic.001G352900, Sobic.002G322000, Sobic.008G147500, Sobic.009G022200, Sobic.008G146100, Sobic.007G119500, Sobic.002G028700, Sobic.008G179000, Sobic.004G357800, Sobic.006G083201, Sobic.002G072000,
Sobic.004G357900, Sobic.006G041750, Sobic.001G216200, Sobic.010G264500, Sobic.003G273000, Sobic.010G266500, Sobic.009G203800, Sobic.007G065100, Sobic.008G117100, Sobic.006G274866, Sobic.001G392200, Sobic.001G060401, Sobic.006G279200, Sobic.006G175100, Sobic.010G260200, Sobic.010G046300, Sobic.009G229600, Sobic.002G346200, Sobic.010G271700, Sobic.006G172900, Sobic.006G141000, Sobic.010G261600, Sobic.009G046400, Sobic.008G011400, Sobic.010G102800,
Sobic.006G038200, Sobic.001G043500, Sobic.001G493700, Sobic.009G184400, Sobic.006G226000, Sobic.010G080550, Sobic.001G235900, Sobic.002G233000, Sobic.004G282000, Sobic.003G088600, Sobic.005G165100, Sobic.001G093732, Sobic.006G002900, Sobic.001G021400, Sobic.007G141300, Sobic.006G210700, Sobic.008G129700, Sobic.006G212000, Sobic.005G181000, Sobic.004G138400, Sobic.001G411500, Sobic.006G083600, Sobic.001G131900, Sobic.010G258000, Sobic.003G270200,
Sobic.003G092800, Sobic.003G143600, Sobic.007G184500, Sobic.002G053350, Sobic.008G066700, Sobic.001G286600, Sobic.009G235200, Sobic.003G435300, Sobic.001G294100, Sobic.006G224600, Sobic.001G004400, Sobic.003G217566, Sobic.003G348200, Sobic.001G379200, Sobic.002G009500, Sobic.007G134600, Sobic.004G225400, Sobic.010G096801, Sobic.003G324400, Sobic.010G200800, Sobic.004G262000, Sobic.003G176600, Sobic.003G121900, Sobic.004G041900, Sobic.009G049400,
Sobic.003G403300, Sobic.006G126000, Sobic.001G366300, Sobic.001G060500, Sobic.006G022400, Sobic.003G199700, Sobic.008G167600, Sobic.001G531700, Sobic.006G265700, Sobic.003G184300, Sobic.009G131900, Sobic.009G198600, Sobic.008G061201, Sobic.003G317600, Sobic.003G294500, Sobic.004G154200, Sobic.004G030400, Sobic.001G072900, Sobic.010G049900, Sobic.001G466500, Sobic.010G249800, Sobic.009G022100, Sobic.003G051800, Sobic.007G012300, Sobic.010G091200,
Sobic.009G159700, Sobic.004G282700, Sobic.006G213000, Sobic.001G079700, Sobic.003G087400, Sobic.002G365400, Sobic.002G277200, Sobic.002G360301, Sobic.009G162000, Sobic.007G028700, Sobic.001G518500, Sobic.004G130980, Sobic.005G098700, Sobic.002G234300, Sobic.010G253800, Sobic.006G073200, Sobic.008G055600, Sobic.009G213950, Sobic.006G180300, Sobic.003G277850, Sobic.001G525500, Sobic.001G007900, Sobic.003G254400, Sobic.009G044100, Sobic.002G087600,
Sobic.003G442300, Sobic.001G469100, Sobic.003G217200, Sobic.007G153700, Sobic.010G258100, Sobic.006G097800, Sobic.008G043500, Sobic.001G072800, Sobic.010G222050, Sobic.002G152200, Sobic.003G237700, Sobic.009G043100, Sobic.010G246000, Sobic.003G235800, Sobic.002G055100, Sobic.004G204100, Sobic.001G495600, Sobic.001G485700, Sobic.001G346200, Sobic.009G177200, Sobic.002G270900, Sobic.001G376400, Sobic.001G374700, Sobic.010G005300, Sobic.001G067400,
Sobic.001G033100, Sobic.001G213150, Sobic.001G118200, Sobic.004G158200, Sobic.001G107900, Sobic.006G028200, Sobic.003G207300, Sobic.002G191300, Sobic.008G103800, Sobic.006G188700, Sobic.001G409900, Sobic.004G235200, Sobic.003G221600, Sobic.004G051500, Sobic.001G391900, Sobic.001G181700, Sobic.001G105700, Sobic.001G052400, Sobic.009G048800, Sobic.008G002300, Sobic.004G271400, Sobic.004G335600, Sobic.010G194200, Sobic.004G099500, Sobic.001G374800,
Sobic.002G368400, Sobic.010G085500, Sobic.010G240700, Sobic.006G262400, Sobic.002G114000, Sobic.004G257350, Sobic.008G156300, Sobic.010G200200, Sobic.004G192600, Sobic.010G232750, Sobic.001G281300, Sobic.009G161200, Sobic.002G014200, Sobic.009G258400, Sobic.003G070200, Sobic.010G052900, Sobic.006G198600, Sobic.009G121750, Sobic.001G372900, Sobic.008G043800, Sobic.003G121200, Sobic.009G044700, Sobic.004G132800, Sobic.002G144275, Sobic.004G331100,
Sobic.002G042100, Sobic.007G160600, Sobic.009G007800, Sobic.002G364600, Sobic.009G232500, Sobic.003G053750, Sobic.001G509000, Sobic.001G515700, Sobic.002G408600, Sobic.005G201600, Sobic.007G119700, Sobic.001G434650, Sobic.004G021100, Sobic.002G395600, Sobic.003G015400, Sobic.001G067500, Sobic.004G262300, Sobic.008G165900, Sobic.010G020100, Sobic.003G297300, Sobic.004G346500, Sobic.006G085100, Sobic.009G070000, Sobic.006G210100, Sobic.001G422432,
Sobic.010G199300, Sobic.010G252600, Sobic.004G294800, Sobic.008G141100, Sobic.003G441900, Sobic.004G203000, Sobic.009G207600, Sobic.004G153300, Sobic.004G275600, Sobic.009G223100, Sobic.003G115900, Sobic.003G151200, Sobic.005G076800, Sobic.006G029700, Sobic.007G156000, Sobic.006G212900, Sobic.002G215800, Sobic.009G250100, Sobic.010G212000, Sobic.006G058666, Sobic.010G258800, Sobic.007G032100, Sobic.005G016100, Sobic.010G042200, Sobic.001G074300,
Sobic.001G335500, Sobic.003G241800, Sobic.001G141700, Sobic.009G226700, Sobic.006G172200, Sobic.006G180850, Sobic.002G074200, Sobic.008G042800, Sobic.010G181000, Sobic.001G216400, Sobic.002G061800, Sobic.001G237200, Sobic.003G041300, Sobic.007G179750, Sobic.007G194500, Sobic.001G405150, Sobic.001G444800, Sobic.001G100200, Sobic.005G129301, Sobic.008G135701, Sobic.007G211100, Sobic.001G136800, Sobic.001G516200, Sobic.007G026300, Sobic.004G272500,
Sobic.008G097700, Sobic.007G030800, Sobic.002G092050, Sobic.001G449400, Sobic.008G189900, Sobic.002G080100, Sobic.003G017500, Sobic.008G054400, Sobic.009G145350, Sobic.002G079000, Sobic.005G226600, Sobic.007G178401, Sobic.002G400700, Sobic.003G433750, Sobic.009G203733, Sobic.001G136150, Sobic.006G163600, Sobic.006G089800, Sobic.010G153400, Sobic.004G045300, Sobic.005G128800, Sobic.007G178000, Sobic.007G154500, Sobic.010G244400, Sobic.002G266400,
Sobic.010G232700, Sobic.009G027300, Sobic.K001650, Sobic.010G252700, Sobic.008G112900, Sobic.010G040000, Sobic.002G197000, Sobic.001G226401, Sobic.002G018600, Sobic.003G058900, Sobic.008G084000, Sobic.002G191200, Sobic.009G214000, Sobic.001G032700, Sobic.003G291300, Sobic.010G099200, Sobic.007G184400, Sobic.003G442400, Sobic.004G313300, Sobic.006G083500, Sobic.006G186700, Sobic.006G135200, Sobic.008G184000, Sobic.010G109450, Sobic.003G096500,
Sobic.001G518600, Sobic.006G089200, Sobic.007G137900, Sobic.003G352000, Sobic.007G225600, Sobic.006G208500, Sobic.001G502400, Sobic.002G007000, Sobic.007G049500, Sobic.002G138900, Sobic.001G491900, Sobic.010G235800, Sobic.008G103900, Sobic.001G525101, Sobic.003G034700, Sobic.006G114500, Sobic.009G247300, Sobic.001G092500, Sobic.010G109400, Sobic.010G046400, Sobic.008G144600, Sobic.009G043000, Sobic.001G441800, Sobic.002G008600, Sobic.006G067900,
Sobic.010G152800, Sobic.008G061100, Sobic.002G055300, Sobic.003G330100, Sobic.003G128700, Sobic.006G087300, Sobic.010G054100, Sobic.001G243800, Sobic.006G108900, Sobic.007G019400, Sobic.010G009800, Sobic.008G055650, Sobic.006G201500, Sobic.002G377800, Sobic.003G179500, Sobic.006G226300

Targets with a motif in a conserved element (2492):
Sobic.001G005800, Sobic.001G007400, Sobic.001G007800, Sobic.001G008100, Sobic.001G008700, Sobic.001G008800, Sobic.001G009900, Sobic.001G010500, Sobic.001G010900, Sobic.001G011000, Sobic.001G011800, Sobic.001G012100, Sobic.001G013100, Sobic.001G017900, Sobic.001G018350, Sobic.001G018800, Sobic.001G018900, Sobic.001G020200, Sobic.001G021100, Sobic.001G022500, Sobic.001G022600, Sobic.001G022900, Sobic.001G023400, Sobic.001G024100, Sobic.001G025000,
Sobic.001G025101, Sobic.001G025201, Sobic.001G025600, Sobic.001G026300, Sobic.001G029200, Sobic.001G029400, Sobic.001G029700, Sobic.001G030600, Sobic.001G031200, Sobic.001G031300, Sobic.001G031400, Sobic.001G031700, Sobic.001G031900, Sobic.001G034100, Sobic.001G035450, Sobic.001G038601, Sobic.001G038700, Sobic.001G039000, Sobic.001G039700, Sobic.001G040300, Sobic.001G041100, Sobic.001G041200, Sobic.001G041400, Sobic.001G041500, Sobic.001G041700,
Sobic.001G044300, Sobic.001G045000, Sobic.001G048766, Sobic.001G050900, Sobic.001G051500, Sobic.001G051800, Sobic.001G052300, Sobic.001G053800, Sobic.001G054300, Sobic.001G055900, Sobic.001G056300, Sobic.001G058800, Sobic.001G059200, Sobic.001G060300, Sobic.001G061000, Sobic.001G062800, Sobic.001G063100, Sobic.001G063300, Sobic.001G065000, Sobic.001G066300, Sobic.001G069300, Sobic.001G069600, Sobic.001G069800, Sobic.001G069900, Sobic.001G070200,
Sobic.001G073150, Sobic.001G076300, Sobic.001G078100, Sobic.001G078900, Sobic.001G080100, Sobic.001G081300, Sobic.001G081400, Sobic.001G085300, Sobic.001G085400, Sobic.001G085700, Sobic.001G088800, Sobic.001G088900, Sobic.001G096300, Sobic.001G096400, Sobic.001G097000, Sobic.001G097400, Sobic.001G097500, Sobic.001G098000, Sobic.001G098900, Sobic.001G099000, Sobic.001G100400, Sobic.001G102350, Sobic.001G102600, Sobic.001G103200, Sobic.001G104400,
Sobic.001G105400, Sobic.001G107300, Sobic.001G108400, Sobic.001G109100, Sobic.001G109300, Sobic.001G112100, Sobic.001G112400, Sobic.001G113000, Sobic.001G113500, Sobic.001G113800, Sobic.001G114500, Sobic.001G115700, Sobic.001G116100, Sobic.001G117300, Sobic.001G120850, Sobic.001G120900, Sobic.001G122766, Sobic.001G122832, Sobic.001G123400, Sobic.001G124100, Sobic.001G124400, Sobic.001G124600, Sobic.001G126300, Sobic.001G128600, Sobic.001G129150,
Sobic.001G129300, Sobic.001G129400, Sobic.001G129800, Sobic.001G130200, Sobic.001G132200, Sobic.001G132900, Sobic.001G133000, Sobic.001G134300, Sobic.001G134400, Sobic.001G134500, Sobic.001G135400, Sobic.001G136600, Sobic.001G138600, Sobic.001G139900, Sobic.001G142100, Sobic.001G144300, Sobic.001G148400, Sobic.001G148800, Sobic.001G150700, Sobic.001G150800, Sobic.001G151700, Sobic.001G151800, Sobic.001G152000, Sobic.001G153300, Sobic.001G153400,
Sobic.001G155500, Sobic.001G156200, Sobic.001G157300, Sobic.001G157500, Sobic.001G161100, Sobic.001G163600, Sobic.001G164700, Sobic.001G166300, Sobic.001G167500, Sobic.001G169100, Sobic.001G169800, Sobic.001G170700, Sobic.001G173800, Sobic.001G175300, Sobic.001G175800, Sobic.001G177000, Sobic.001G178300, Sobic.001G178400, Sobic.001G179200, Sobic.001G179800, Sobic.001G186100, Sobic.001G190500, Sobic.001G193100, Sobic.001G193600, Sobic.001G194300,
Sobic.001G196800, Sobic.001G197100, Sobic.001G197400, Sobic.001G197700, Sobic.001G198900, Sobic.001G199000, Sobic.001G199100, Sobic.001G199300, Sobic.001G199400, Sobic.001G199500, Sobic.001G201700, Sobic.001G203500, Sobic.001G203900, Sobic.001G204100, Sobic.001G206100, Sobic.001G206600, Sobic.001G208700, Sobic.001G209400, Sobic.001G209800, Sobic.001G210000, Sobic.001G211101, Sobic.001G213000, Sobic.001G214900, Sobic.001G217300, Sobic.001G219900,
Sobic.001G221601, Sobic.001G222800, Sobic.001G224200, Sobic.001G227700, Sobic.001G230500, Sobic.001G231200, Sobic.001G231500, Sobic.001G234500, Sobic.001G234766, Sobic.001G235700, Sobic.001G236300, Sobic.001G238700, Sobic.001G239500, Sobic.001G242300, Sobic.001G249200, Sobic.001G252500, Sobic.001G254400, Sobic.001G257300, Sobic.001G258900, Sobic.001G261432, Sobic.001G262700, Sobic.001G263000, Sobic.001G264800, Sobic.001G267500, Sobic.001G280400,
Sobic.001G280500, Sobic.001G280900, Sobic.001G281500, Sobic.001G281600, Sobic.001G281800, Sobic.001G282300, Sobic.001G282700, Sobic.001G284900, Sobic.001G285200, Sobic.001G286200, Sobic.001G286300, Sobic.001G286400, Sobic.001G287400, Sobic.001G290700, Sobic.001G290832, Sobic.001G291500, Sobic.001G293000, Sobic.001G293200, Sobic.001G293400, Sobic.001G295200, Sobic.001G297900, Sobic.001G300201, Sobic.001G300450, Sobic.001G302900, Sobic.001G304400,
Sobic.001G306900, Sobic.001G307000, Sobic.001G309200, Sobic.001G309300, Sobic.001G309400, Sobic.001G310700, Sobic.001G310900, Sobic.001G313301, Sobic.001G314200, Sobic.001G314800, Sobic.001G315000, Sobic.001G315500, Sobic.001G316500, Sobic.001G316900, Sobic.001G319800, Sobic.001G322300, Sobic.001G322500, Sobic.001G322832, Sobic.001G327000, Sobic.001G327300, Sobic.001G330850, Sobic.001G331000, Sobic.001G333000, Sobic.001G334300, Sobic.001G340500,
Sobic.001G340600, Sobic.001G345200, Sobic.001G345400, Sobic.001G346900, Sobic.001G347500, Sobic.001G347600, Sobic.001G350100, Sobic.001G351200, Sobic.001G352700, Sobic.001G353200, Sobic.001G354800, Sobic.001G355400, Sobic.001G355500, Sobic.001G356300, Sobic.001G358600, Sobic.001G358800, Sobic.001G359000, Sobic.001G361000, Sobic.001G361200, Sobic.001G361750, Sobic.001G362400, Sobic.001G364600, Sobic.001G364800, Sobic.001G365000, Sobic.001G367000,
Sobic.001G367100, Sobic.001G367301, Sobic.001G369000, Sobic.001G370700, Sobic.001G371100, Sobic.001G371500, Sobic.001G371650, Sobic.001G372600, Sobic.001G376501, Sobic.001G376800, Sobic.001G377800, Sobic.001G378100, Sobic.001G380300, Sobic.001G380600, Sobic.001G380800, Sobic.001G381300, Sobic.001G381500, Sobic.001G383200, Sobic.001G385000, Sobic.001G385400, Sobic.001G387800, Sobic.001G388800, Sobic.001G392800, Sobic.001G393101, Sobic.001G393401,
Sobic.001G394600, Sobic.001G396100, Sobic.001G396200, Sobic.001G398400, Sobic.001G398450, Sobic.001G398700, Sobic.001G399800, Sobic.001G401400, Sobic.001G402050, Sobic.001G402701, Sobic.001G404100, Sobic.001G404200, Sobic.001G404900, Sobic.001G405000, Sobic.001G405500, Sobic.001G407600, Sobic.001G407900, Sobic.001G408600, Sobic.001G409100, Sobic.001G410700, Sobic.001G411900, Sobic.001G412400, Sobic.001G412800, Sobic.001G413100, Sobic.001G413200,
Sobic.001G415300, Sobic.001G416300, Sobic.001G418400, Sobic.001G418700, Sobic.001G420200, Sobic.001G421100, Sobic.001G421300, Sobic.001G421900, Sobic.001G422100, Sobic.001G422600, Sobic.001G423500, Sobic.001G423800, Sobic.001G424000, Sobic.001G424650, Sobic.001G425800, Sobic.001G426000, Sobic.001G426100, Sobic.001G427400, Sobic.001G428000, Sobic.001G428400, Sobic.001G429000, Sobic.001G429100, Sobic.001G429600, Sobic.001G431400, Sobic.001G432100,
Sobic.001G432900, Sobic.001G433100, Sobic.001G434450, Sobic.001G434500, Sobic.001G443600, Sobic.001G445200, Sobic.001G445300, Sobic.001G448400, Sobic.001G449000, Sobic.001G451200, Sobic.001G452600, Sobic.001G453800, Sobic.001G454500, Sobic.001G455433, Sobic.001G455800, Sobic.001G457100, Sobic.001G457200, Sobic.001G458900, Sobic.001G461300, Sobic.001G463100, Sobic.001G463200, Sobic.001G463301, Sobic.001G465300, Sobic.001G466300, Sobic.001G466400,
Sobic.001G466600, Sobic.001G466700, Sobic.001G467400, Sobic.001G468100, Sobic.001G468200, Sobic.001G468600, Sobic.001G471000, Sobic.001G471600, Sobic.001G472050, Sobic.001G473500, Sobic.001G474100, Sobic.001G475701, Sobic.001G477900, Sobic.001G478000, Sobic.001G480800, Sobic.001G481700, Sobic.001G482900, Sobic.001G483800, Sobic.001G484800, Sobic.001G485600, Sobic.001G485800, Sobic.001G486700, Sobic.001G489000, Sobic.001G490200, Sobic.001G490700,
Sobic.001G492800, Sobic.001G493001, Sobic.001G493200, Sobic.001G493600, Sobic.001G494200, Sobic.001G494500, Sobic.001G494600, Sobic.001G494800, Sobic.001G495100, Sobic.001G495200, Sobic.001G496900, Sobic.001G497600, Sobic.001G497800, Sobic.001G497900, Sobic.001G498000, Sobic.001G499100, Sobic.001G500300, Sobic.001G500400, Sobic.001G501400, Sobic.001G501800, Sobic.001G502100, Sobic.001G502500, Sobic.001G503700, Sobic.001G503801, Sobic.001G503900,
Sobic.001G504700, Sobic.001G507600, Sobic.001G508200, Sobic.001G508800, Sobic.001G509200, Sobic.001G510800, Sobic.001G511200, Sobic.001G512400, Sobic.001G513100, Sobic.001G513200, Sobic.001G514000, Sobic.001G518100, Sobic.001G519200, Sobic.001G519700, Sobic.001G520700, Sobic.001G521001, Sobic.001G522800, Sobic.001G522900, Sobic.001G524100, Sobic.001G524500, Sobic.001G524750, Sobic.001G525400, Sobic.001G526600, Sobic.001G532400, Sobic.001G533000,
Sobic.001G534132, Sobic.001G534600, Sobic.001G536600, Sobic.001G537400, Sobic.001G538500, Sobic.001G538600, Sobic.001G538932, Sobic.001G539400, Sobic.001G539500, Sobic.001G541000, Sobic.001G541601, Sobic.001G541700, Sobic.001G542900, Sobic.001G543100, Sobic.001G543200, Sobic.001G544000, Sobic.001G544200, Sobic.002G006900, Sobic.002G007500, Sobic.002G008701, Sobic.002G010300, Sobic.002G015100, Sobic.002G015950, Sobic.002G016200, Sobic.002G022200,
Sobic.002G022300, Sobic.002G027800, Sobic.002G029100, Sobic.002G033800, Sobic.002G034600, Sobic.002G035100, Sobic.002G036200, Sobic.002G040550, Sobic.002G043300, Sobic.002G043600, Sobic.002G044000, Sobic.002G045800, Sobic.002G047600, Sobic.002G048100, Sobic.002G048200, Sobic.002G051450, Sobic.002G054000, Sobic.002G060500, Sobic.002G063800, Sobic.002G066901, Sobic.002G069166, Sobic.002G077500, Sobic.002G078900, Sobic.002G079700, Sobic.002G081300,
Sobic.002G082950, Sobic.002G095800, Sobic.002G099700, Sobic.002G099866, Sobic.002G100900, Sobic.002G101000, Sobic.002G101900, Sobic.002G114200, Sobic.002G114300, Sobic.002G117700, Sobic.002G120100, Sobic.002G122000, Sobic.002G123000, Sobic.002G131400, Sobic.002G131500, Sobic.002G131600, Sobic.002G134200, Sobic.002G138400, Sobic.002G140000, Sobic.002G140200, Sobic.002G140500, Sobic.002G140800, Sobic.002G140900, Sobic.002G143200, Sobic.002G143900,
Sobic.002G145500, Sobic.002G147300, Sobic.002G148232, Sobic.002G158800, Sobic.002G159000, Sobic.002G161000, Sobic.002G174801, Sobic.002G177400, Sobic.002G179300, Sobic.002G181200, Sobic.002G182000, Sobic.002G182701, Sobic.002G183300, Sobic.002G183750, Sobic.002G187300, Sobic.002G187400, Sobic.002G192900, Sobic.002G194000, Sobic.002G196600, Sobic.002G198801, Sobic.002G200100, Sobic.002G200200, Sobic.002G200700, Sobic.002G204500, Sobic.002G206200,
Sobic.002G209600, Sobic.002G210401, Sobic.002G210500, Sobic.002G214500, Sobic.002G218350, Sobic.002G220200, Sobic.002G221000, Sobic.002G222400, Sobic.002G222900, Sobic.002G224200, Sobic.002G228900, Sobic.002G234700, Sobic.002G236600, Sobic.002G236700, Sobic.002G238000, Sobic.002G243300, Sobic.002G246200, Sobic.002G246500, Sobic.002G250550, Sobic.002G251050, Sobic.002G252800, Sobic.002G253400, Sobic.002G256900, Sobic.002G257150, Sobic.002G257300,
Sobic.002G257400, Sobic.002G258400, Sobic.002G258900, Sobic.002G261900, Sobic.002G263500, Sobic.002G264400, Sobic.002G270100, Sobic.002G270800, Sobic.002G271900, Sobic.002G272500, Sobic.002G272600, Sobic.002G279100, Sobic.002G279600, Sobic.002G280900, Sobic.002G284400, Sobic.002G288000, Sobic.002G290400, Sobic.002G293200, Sobic.002G293300, Sobic.002G294600, Sobic.002G294700, Sobic.002G295900, Sobic.002G296300, Sobic.002G296400, Sobic.002G298201,
Sobic.002G302300, Sobic.002G304801, Sobic.002G312300, Sobic.002G314200, Sobic.002G315200, Sobic.002G318900, Sobic.002G320600, Sobic.002G323300, Sobic.002G324900, Sobic.002G325400, Sobic.002G326900, Sobic.002G331800, Sobic.002G332200, Sobic.002G338100, Sobic.002G338500, Sobic.002G342100, Sobic.002G342800, Sobic.002G346900, Sobic.002G347600, Sobic.002G347900, Sobic.002G348100, Sobic.002G349300, Sobic.002G349400, Sobic.002G350600, Sobic.002G351801,
Sobic.002G351900, Sobic.002G352301, Sobic.002G353500, Sobic.002G353800, Sobic.002G358600, Sobic.002G363901, Sobic.002G366300, Sobic.002G366700, Sobic.002G366900, Sobic.002G371600, Sobic.002G372400, Sobic.002G372500, Sobic.002G372700, Sobic.002G374200, Sobic.002G375100, Sobic.002G375200, Sobic.002G376400, Sobic.002G376700, Sobic.002G377600, Sobic.002G378300, Sobic.002G378401, Sobic.002G379800, Sobic.002G380200, Sobic.002G384400, Sobic.002G385000,
Sobic.002G386300, Sobic.002G389200, Sobic.002G389500, Sobic.002G390500, Sobic.002G393950, Sobic.002G394300, Sobic.002G394800, Sobic.002G395500, Sobic.002G396200, Sobic.002G399100, Sobic.002G399200, Sobic.002G399500, Sobic.002G401100, Sobic.002G401200, Sobic.002G401400, Sobic.002G405300, Sobic.002G405800, Sobic.002G405900, Sobic.002G406400, Sobic.002G406500, Sobic.002G406900, Sobic.002G409900, Sobic.002G417700, Sobic.002G417800, Sobic.002G418400,
Sobic.002G419100, Sobic.002G420900, Sobic.002G425500, Sobic.002G429300, Sobic.002G429400, Sobic.002G430000, Sobic.002G430200, Sobic.003G002600, Sobic.003G002700, Sobic.003G002800, Sobic.003G004200, Sobic.003G006400, Sobic.003G008200, Sobic.003G008500, Sobic.003G009600, Sobic.003G010800, Sobic.003G011200, Sobic.003G014100, Sobic.003G014200, Sobic.003G014300, Sobic.003G014400, Sobic.003G017300, Sobic.003G017700, Sobic.003G018900, Sobic.003G021900,
Sobic.003G022800, Sobic.003G024500, Sobic.003G024600, Sobic.003G027800, Sobic.003G028100, Sobic.003G028200, Sobic.003G028600, Sobic.003G030500, Sobic.003G030600, Sobic.003G031200, Sobic.003G031900, Sobic.003G032900, Sobic.003G033100, Sobic.003G038600, Sobic.003G039800, Sobic.003G041100, Sobic.003G041200, Sobic.003G041400, Sobic.003G041900, Sobic.003G043200, Sobic.003G045700, Sobic.003G046600, Sobic.003G048600, Sobic.003G049500, Sobic.003G050800,
Sobic.003G051400, Sobic.003G055000, Sobic.003G055300, Sobic.003G057600, Sobic.003G058200, Sobic.003G061200, Sobic.003G062300, Sobic.003G062400, Sobic.003G062900, Sobic.003G063300, Sobic.003G063400, Sobic.003G067201, Sobic.003G068000, Sobic.003G069601, Sobic.003G072900, Sobic.003G076001, Sobic.003G076700, Sobic.003G077300, Sobic.003G077400, Sobic.003G078200, Sobic.003G079300, Sobic.003G079400, Sobic.003G082700, Sobic.003G083100, Sobic.003G084500,
Sobic.003G085000, Sobic.003G085100, Sobic.003G086400, Sobic.003G095900, Sobic.003G096000, Sobic.003G098650, Sobic.003G100100, Sobic.003G100900, Sobic.003G101300, Sobic.003G102700, Sobic.003G104350, Sobic.003G105700, Sobic.003G106200, Sobic.003G106400, Sobic.003G108300, Sobic.003G108401, Sobic.003G108600, Sobic.003G114100, Sobic.003G115266, Sobic.003G115332, Sobic.003G115400, Sobic.003G117800, Sobic.003G119400, Sobic.003G119900, Sobic.003G120050,
Sobic.003G120700, Sobic.003G121300, Sobic.003G121700, Sobic.003G122800, Sobic.003G123100, Sobic.003G124300, Sobic.003G125332, Sobic.003G126400, Sobic.003G127600, Sobic.003G127700, Sobic.003G128200, Sobic.003G129400, Sobic.003G129900, Sobic.003G130000, Sobic.003G130650, Sobic.003G131000, Sobic.003G131400, Sobic.003G131500, Sobic.003G134500, Sobic.003G137100, Sobic.003G138100, Sobic.003G138900, Sobic.003G141100, Sobic.003G141800, Sobic.003G144500,
Sobic.003G145250, Sobic.003G145300, Sobic.003G145900, Sobic.003G148300, Sobic.003G149700, Sobic.003G150400, Sobic.003G150900, Sobic.003G151500, Sobic.003G152600, Sobic.003G152700, Sobic.003G153800, Sobic.003G157000, Sobic.003G158100, Sobic.003G159700, Sobic.003G163200, Sobic.003G168100, Sobic.003G173950, Sobic.003G174800, Sobic.003G179600, Sobic.003G184200, Sobic.003G187100, Sobic.003G187400, Sobic.003G188500, Sobic.003G193700, Sobic.003G194500,
Sobic.003G196200, Sobic.003G196800, Sobic.003G197600, Sobic.003G197800, Sobic.003G198200, Sobic.003G198900, Sobic.003G201100, Sobic.003G202300, Sobic.003G202400, Sobic.003G204750, Sobic.003G209600, Sobic.003G209800, Sobic.003G212800, Sobic.003G212900, Sobic.003G215500, Sobic.003G215600, Sobic.003G215700, Sobic.003G215900, Sobic.003G216700, Sobic.003G217500, Sobic.003G218400, Sobic.003G218700, Sobic.003G218801, Sobic.003G220700, Sobic.003G222700,
Sobic.003G223200, Sobic.003G223500, Sobic.003G224700, Sobic.003G225100, Sobic.003G234800, Sobic.003G235601, Sobic.003G237400, Sobic.003G239000, Sobic.003G239700, Sobic.003G240600, Sobic.003G241200, Sobic.003G241600, Sobic.003G241700, Sobic.003G242400, Sobic.003G243100, Sobic.003G243900, Sobic.003G244400, Sobic.003G244700, Sobic.003G245201, Sobic.003G247400, Sobic.003G249050, Sobic.003G249400, Sobic.003G250340, Sobic.003G254500, Sobic.003G254800,
Sobic.003G256000, Sobic.003G257000, Sobic.003G257200, Sobic.003G257501, Sobic.003G257600, Sobic.003G259700, Sobic.003G260400, Sobic.003G260800, Sobic.003G261200, Sobic.003G261566, Sobic.003G262100, Sobic.003G262200, Sobic.003G263800, Sobic.003G264300, Sobic.003G264800, Sobic.003G265000, Sobic.003G265500, Sobic.003G267400, Sobic.003G268200, Sobic.003G271201, Sobic.003G273500, Sobic.003G275700, Sobic.003G276100, Sobic.003G276901, Sobic.003G277300,
Sobic.003G277400, Sobic.003G277900, Sobic.003G279300, Sobic.003G279800, Sobic.003G282000, Sobic.003G283600, Sobic.003G285600, Sobic.003G285800, Sobic.003G286900, Sobic.003G287000, Sobic.003G287700, Sobic.003G290000, Sobic.003G291000, Sobic.003G291800, Sobic.003G292300, Sobic.003G292400, Sobic.003G293200, Sobic.003G293600, Sobic.003G294300, Sobic.003G295050, Sobic.003G297500, Sobic.003G300300, Sobic.003G301300, Sobic.003G301400, Sobic.003G302100,
Sobic.003G302800, Sobic.003G303400, Sobic.003G303700, Sobic.003G303800, Sobic.003G304700, Sobic.003G305200, Sobic.003G305900, Sobic.003G306300, Sobic.003G306400, Sobic.003G308100, Sobic.003G310300, Sobic.003G310500, Sobic.003G312400, Sobic.003G312500, Sobic.003G313400, Sobic.003G314500, Sobic.003G315800, Sobic.003G316850, Sobic.003G320000, Sobic.003G320100, Sobic.003G320200, Sobic.003G322200, Sobic.003G322400, Sobic.003G322800, Sobic.003G323300,
Sobic.003G324200, Sobic.003G327300, Sobic.003G328100, Sobic.003G328200, Sobic.003G328800, Sobic.003G329400, Sobic.003G329600, Sobic.003G330200, Sobic.003G331400, Sobic.003G332500, Sobic.003G333501, Sobic.003G333800, Sobic.003G334600, Sobic.003G334700, Sobic.003G335300, Sobic.003G336400, Sobic.003G336550, Sobic.003G336600, Sobic.003G337300, Sobic.003G338100, Sobic.003G338200, Sobic.003G338900, Sobic.003G343100, Sobic.003G343600, Sobic.003G344501
